S-adenosyl-L-methionine biosynthesis in Thermococcus aciditolerans

Class: Amino-acid biosynthesis. Proteins placed by automatic annotation (unreviewed entries).

Sub-pathway: S-adenosyl-L-methionine from L-methionine
Step 1 of 1: methionine adenosyltransferase (EC 2.5.1.6). Genes: mat (FPV09_03195, A0A5C0SI69)
  L-methionine + ATP + H2O = S-adenosyl-L-methionine + phosphate + diphosphate [RHEA:21080]
